Organism: Eutrema salsugineum
Source: PlantRegMap
Method: promoter scan with the factor's binding motif, no further support

Genes with the motif in their promoter (320):
Thhalv10000039m.g, Thhalv10000096m.g, Thhalv10000101m.g, Thhalv10000134m.g, Thhalv10000200m.g, Thhalv10000222m.g, Thhalv10000538m.g, Thhalv10000568m.g, Thhalv10000649m.g, Thhalv10000764m.g, Thhalv10000862m.g, Thhalv10000897m.g, Thhalv10000963m.g, Thhalv10001029m.g, Thhalv10001173m.g, Thhalv10001290m.g, Thhalv10001610m.g, Thhalv10001699m.g, Thhalv10001702m.g, Thhalv10001852m.g, Thhalv10001854m.g, Thhalv10001904m.g, Thhalv10001960m.g, Thhalv10002030m.g, Thhalv10002054m.g,
Thhalv10002079m.g, Thhalv10002230m.g, Thhalv10002273m.g, Thhalv10002412m.g, Thhalv10002627m.g, Thhalv10002774m.g, Thhalv10002782m.g, Thhalv10002832m.g, Thhalv10003124m.g, Thhalv10003233m.g, Thhalv10003355m.g, Thhalv10003381m.g, Thhalv10003481m.g, Thhalv10003490m.g, Thhalv10003629m.g, Thhalv10003860m.g, Thhalv10003902m.g, Thhalv10004071m.g, Thhalv10004092m.g, Thhalv10004196m.g, Thhalv10004271m.g, Thhalv10004534m.g, Thhalv10004584m.g, Thhalv10004681m.g, Thhalv10004883m.g,
Thhalv10004984m.g, Thhalv10005018m.g, Thhalv10005132m.g, Thhalv10005134m.g, Thhalv10005228m.g, Thhalv10005254m.g, Thhalv10005373m.g, Thhalv10005453m.g, Thhalv10005465m.g, Thhalv10005623m.g, Thhalv10005802m.g, Thhalv10005860m.g, Thhalv10005863m.g, Thhalv10005929m.g, Thhalv10005956m.g, Thhalv10006059m.g, Thhalv10006072m.g, Thhalv10006200m.g, Thhalv10006247m.g, Thhalv10006390m.g, Thhalv10006672m.g, Thhalv10006673m.g, Thhalv10006689m.g, Thhalv10006890m.g, Thhalv10006946m.g,
Thhalv10006958m.g, Thhalv10006960m.g, Thhalv10007015m.g, Thhalv10007018m.g, Thhalv10007149m.g, Thhalv10007161m.g, Thhalv10007175m.g, Thhalv10007183m.g, Thhalv10007258m.g, Thhalv10007282m.g, Thhalv10007328m.g, Thhalv10007539m.g, Thhalv10007561m.g, Thhalv10007597m.g, Thhalv10007790m.g, Thhalv10007812m.g, Thhalv10007821m.g, Thhalv10007921m.g, Thhalv10007925m.g, Thhalv10007939m.g, Thhalv10007953m.g, Thhalv10008001m.g, Thhalv10008023m.g, Thhalv10008334m.g, Thhalv10008430m.g,
Thhalv10008460m.g, Thhalv10008479m.g, Thhalv10008681m.g, Thhalv10008700m.g, Thhalv10008774m.g, Thhalv10008803m.g, Thhalv10009020m.g, Thhalv10009048m.g, Thhalv10009056m.g, Thhalv10009516m.g, Thhalv10009710m.g, Thhalv10009833m.g, Thhalv10009878m.g, Thhalv10009903m.g, Thhalv10009913m.g, Thhalv10009919m.g, Thhalv10009937m.g, Thhalv10009978m.g, Thhalv10010014m.g, Thhalv10010028m.g, Thhalv10010051m.g, Thhalv10010108m.g, Thhalv10010203m.g, Thhalv10010207m.g, Thhalv10010213m.g,
Thhalv10010225m.g, Thhalv10010238m.g, Thhalv10010287m.g, Thhalv10010357m.g, Thhalv10010456m.g, Thhalv10010463m.g, Thhalv10010467m.g, Thhalv10010478m.g, Thhalv10010497m.g, Thhalv10010750m.g, Thhalv10010783m.g, Thhalv10010862m.g, Thhalv10010899m.g, Thhalv10010937m.g, Thhalv10011051m.g, Thhalv10011111m.g, Thhalv10011139m.g, Thhalv10011497m.g, Thhalv10011588m.g, Thhalv10011710m.g, Thhalv10011763m.g, Thhalv10011931m.g, Thhalv10011973m.g, Thhalv10012499m.g, Thhalv10012570m.g,
Thhalv10012679m.g, Thhalv10012754m.g, Thhalv10012966m.g, Thhalv10012986m.g, Thhalv10013064m.g, Thhalv10013161m.g, Thhalv10013229m.g, Thhalv10013383m.g, Thhalv10013408m.g, Thhalv10013424m.g, Thhalv10013478m.g, Thhalv10013481m.g, Thhalv10013625m.g, Thhalv10013683m.g, Thhalv10013762m.g, Thhalv10013893m.g, Thhalv10014221m.g, Thhalv10014347m.g, Thhalv10014561m.g, Thhalv10014588m.g, Thhalv10014640m.g, Thhalv10014757m.g, Thhalv10014801m.g, Thhalv10014954m.g, Thhalv10015046m.g,
Thhalv10015063m.g, Thhalv10015139m.g, Thhalv10015145m.g, Thhalv10015522m.g, Thhalv10015566m.g, Thhalv10015611m.g, Thhalv10015630m.g, Thhalv10015786m.g, Thhalv10016127m.g, Thhalv10016144m.g, Thhalv10016174m.g, Thhalv10016181m.g, Thhalv10016182m.g, Thhalv10016202m.g, Thhalv10016249m.g, Thhalv10016526m.g, Thhalv10016536m.g, Thhalv10016550m.g, Thhalv10016597m.g, Thhalv10016634m.g, Thhalv10016826m.g, Thhalv10016866m.g, Thhalv10016941m.g, Thhalv10016972m.g, Thhalv10017149m.g,
Thhalv10017555m.g, Thhalv10017786m.g, Thhalv10017812m.g, Thhalv10018005m.g, Thhalv10018092m.g, Thhalv10018228m.g, Thhalv10018311m.g, Thhalv10018334m.g, Thhalv10018354m.g, Thhalv10018421m.g, Thhalv10018560m.g, Thhalv10018612m.g, Thhalv10018809m.g, Thhalv10018859m.g, Thhalv10018894m.g, Thhalv10018906m.g, Thhalv10018976m.g, Thhalv10019006m.g, Thhalv10019311m.g, Thhalv10019402m.g, Thhalv10019475m.g, Thhalv10019498m.g, Thhalv10019584m.g, Thhalv10019885m.g, Thhalv10019888m.g,
Thhalv10019977m.g, Thhalv10020318m.g, Thhalv10020431m.g, Thhalv10020461m.g, Thhalv10020573m.g, Thhalv10020671m.g, Thhalv10020825m.g, Thhalv10020869m.g, Thhalv10020989m.g, Thhalv10021092m.g, Thhalv10021206m.g, Thhalv10021228m.g, Thhalv10021309m.g, Thhalv10021345m.g, Thhalv10021509m.g, Thhalv10021626m.g, Thhalv10021628m.g, Thhalv10021641m.g, Thhalv10021664m.g, Thhalv10021768m.g, Thhalv10021813m.g, Thhalv10022109m.g, Thhalv10022468m.g, Thhalv10022513m.g, Thhalv10022635m.g,
Thhalv10022648m.g, Thhalv10022881m.g, Thhalv10023037m.g, Thhalv10023125m.g, Thhalv10023185m.g, Thhalv10023331m.g, Thhalv10023424m.g, Thhalv10023767m.g, Thhalv10023806m.g, Thhalv10023895m.g, Thhalv10023899m.g, Thhalv10023958m.g, Thhalv10024027m.g, Thhalv10024163m.g, Thhalv10024260m.g, Thhalv10024421m.g, Thhalv10024521m.g, Thhalv10024534m.g, Thhalv10024543m.g, Thhalv10024565m.g, Thhalv10024582m.g, Thhalv10024591m.g, Thhalv10024647m.g, Thhalv10024693m.g, Thhalv10024697m.g,
Thhalv10024775m.g, Thhalv10024812m.g, Thhalv10024830m.g, Thhalv10025033m.g, Thhalv10025104m.g, Thhalv10025299m.g, Thhalv10025350m.g, Thhalv10025454m.g, Thhalv10025546m.g, Thhalv10025622m.g, Thhalv10025801m.g, Thhalv10026016m.g, Thhalv10026019m.g, Thhalv10026028m.g, Thhalv10026033m.g, Thhalv10026157m.g, Thhalv10026477m.g, Thhalv10026481m.g, Thhalv10026518m.g, Thhalv10026689m.g, Thhalv10026816m.g, Thhalv10026906m.g, Thhalv10027043m.g, Thhalv10027255m.g, Thhalv10027519m.g,
Thhalv10027580m.g, Thhalv10027603m.g, Thhalv10027756m.g, Thhalv10027904m.g, Thhalv10027943m.g, Thhalv10028098m.g, Thhalv10028132m.g, Thhalv10028135m.g, Thhalv10028339m.g, Thhalv10028377m.g, Thhalv10028400m.g, Thhalv10028514m.g, Thhalv10028635m.g, Thhalv10028682m.g, Thhalv10028728m.g, Thhalv10028761m.g, Thhalv10028803m.g, Thhalv10029064m.g, Thhalv10029124m.g, Thhalv10029441m.g

Regulon: Thhalv10011054m.g targets
